NAD(+) biosynthesis in Candidatus Hamiltonella defensa 5AT (Acyrthosiphon pisum)

Class: Cofactor biosynthesis. Proteins placed by automatic annotation (unreviewed entries).

Sub-pathway: deamido-NAD(+) from nicotinate D-ribonucleotide
Step 1 of 1: nicotinate-nucleotide adenylyltransferase (EC 2.7.7.18). Genes: nadD (HDEF_2041, C4K7S0)
  nicotinate beta-D-ribonucleotide + ATP + H(+) = deamido-NAD(+) + diphosphate [RHEA:22860]

Sub-pathway: NAD(+) from deamido-NAD(+) (L-Gln route)
Step 1 of 1: NAD(+) synthase (glutamine-hydrolyzing) (EC 6.3.5.1). Genes: nadE (HDEF_0212, C4K337)
  deamido-NAD(+) + L-glutamine + ATP + H2O = L-glutamate + AMP + diphosphate + NAD(+) + H(+) [RHEA:24384]

Sub-pathway: iminoaspartate from L-aspartate (oxidase route)
Step 1 of 1: L-aspartate oxidase (EC 1.4.3.16). Genes: nadB (HDEF_0526, C4K3Y7)
  L-aspartate + O2 = iminosuccinate + H2O2 [RHEA:25876]

Sub-pathway: quinolinate from iminoaspartate
Step 1 of 1: quinolinate synthase (EC 2.5.1.72). Genes: nadA (HDEF_1746, C4K704)
  iminosuccinate + dihydroxyacetone phosphate = quinolinate + phosphate + 2 H2O + H(+) [RHEA:25888]

Not placed at a step:
Other members. Genes: nadC (HDEF_1274, C4K5T4)
